Starch biosynthesis

Organism: Oryza sativa Indica Group
Source: Plant Reactome R-OSI-1119477; GO: starch biosynthetic process (GO:0019252)

Inferred computationally, by protein orthology, from the curated rice pathway; names of forms and residue numbers follow that pathway's proteins.

Part of: Carbohydrate metabolism; Regulatory network of nutrient accumulation; Root gravitropism

Steps, following the curated links (steps without a link are placed after those that make their inputs):

Reaction 1: Glucose-6-phosphate isomerase
Inputs: Fru(6)P
Outputs: G6P
Compartment: cytosol
Where:
  Fru(6)P = beta-D-fructofuranose 6-phosphate(2-)
  G6P = alpha-D-glucose 6-phosphate(2-)

Reaction 2: Glucose-6-phosphate/phosphate transport
Inputs: G6P [cytosol]
Outputs: G6P [amyloplast]
Catalysed by: BGIOSGA028103 [amyloplast], glucose-6-phosphate transmembrane transporter activity

Reaction 3: Phosphoglucomutase
Inputs: G6P
Outputs: G1P
Compartment: cytosol
Catalysed by: phosphoglucomutase, phosphoglucomutase activity (EC 5.4.2.2)
Where:
  G1P = alpha-D-glucose 1-phosphate(2-)
  phosphoglucomutase = any of BGIOSGA013440, BGIOSGA032204
Follows, from another pathway: UTP--glucose-1-phosphate uridylyltransferase (in Galactose degradation II)
Next: step 4, step 6
Leads on, in another pathway, to: UTP--glucose-1-phosphate uridylyltransferase (in Galactose degradation II); alpha-D-glucose 6-phosphate <=> fructose-6-phosphate [cytosol] (in Cytosolic glycolysis); UTP--glucose-1-phosphate uridylyltransferase (in Sucrose biosynthesis)

Reaction 4: ADP-glucose pyrophosphorylase (AGPase)
Inputs: G1P + H+ + ATP
Outputs: ADP-D-glucose + PPi
Compartment: cytosol
Catalysed by: AGPase-cytosolic, glucose-1-phosphate adenylyltransferase activity (EC 2.7.7.27)
Where:
  ADP-D-glucose = ADP alpha-D-glucoside
  AGPase-cytosolic = complex of 2 BGIOSGA004052, 2 BGIOSGA027135

Reaction 5: Transport of ADP-glucose
Inputs: ADP-D-glucose [cytosol]
Outputs: ADP-alpha-D-glucose [amyloplast]
Where:
  ADP-alpha-D-glucose = ADP alpha-D-glucoside

Reaction 6: Glucose-1-phosphate adenylyltransferase (amyloplast)
Inputs: G1P + ATP + H+
Outputs: PPi + ADP-alpha-D-glucose
Compartment: amyloplast
Catalysed by: AGPase-amyloplast-located, glucose-1-phosphate adenylyltransferase activity (EC 2.7.7.27)
Where:
  AGPase-amyloplast-located = complex of 2 BGIOSGA030039, 2 AGPL
  AGPL = any of BGIOSGA009855, BGIOSGA017490, BGIOSGA024540

Reaction 7: Starch synthase (amyloplast)
Inputs: ADP-alpha-D-glucose + (1,4-alpha-glycosyl)n
Outputs: (1,4-alpha-glycosyl)n + ADP + H+
Compartment: amyloplast
Catalysed by: soluble Starch Synthase (SSs), alpha-1,4-glucan glucosyltransferase (ADP-glucose donor) activity (EC 2.4.1.21)
Negative regulators: BGIOSGA004829
Where:
  (1,4-alpha-glycosyl)n = (1->4)-alpha-D-glucan
  soluble Starch Synthase (SSs) = any of BGIOSGA014316, BGIOSGA033011, BGIOSGA020250, BGIOSGA000900, OsI_021017, soluble Starch Synthase (SSIIIA/SSIII-2) (BGIOSGA028122), soluble Starch Synthase (SSII-3/SSIIa) (BGIOSGA022586), soluble Starch Synthase (SSII-2/SSIIb) (BGIOSGA005631)
Next: step 8

Reaction 8: Amylopectin formation is catalyzed by the starch branching enzyme (SBE), starch de-branching (DBE) enzymes/Isoamylase (ISA), and pullulanase.
Inputs: (1,4-alpha-glycosyl)n
Outputs: amylopectin
Compartment: amyloplast
Catalysed by: SBE and DBE enzymes, 1,4-alpha-glucan branching enzyme activity (EC 2.4.1.18)
Where:
  SBE and DBE enzymes = any of BGIOSGA006344, BGIOSGA040463, SBE1 (BGIOSGA020506), ISA1 (BGIOSGA026650), ISA2 (BGIOSGA018719), BGIOSGA015875

Reaction 9: Amylose biosynthesis by Granule-Bound Starch Synthase (GBSS)
Inputs: ADP-alpha-D-glucose + (1,4-alpha-glycosyl)n
Outputs: amylose + ADP + H+
Compartment: amyloplast
Catalysed by: granule-bound Starch Synthase (GBSS), alpha-1,4-glucan glucosyltransferase (ADP-glucose donor) activity (EC 2.4.1.21)
Where:
  granule-bound Starch Synthase (GBSS) = any of granule-bound starch synthase 1 (GBSSI, or Waxy), BGIOSGA024424

Reaction 10: Phosphoglucomutase (plastid stroma)
Inputs: G6P
Outputs: G1P
Compartment: amyloplast
Catalysed by: phosphoglucomutase, phosphoglucomutase activity (EC 5.4.2.2)
Follows, from another pathway: UTP--glucose-1-phosphate uridylyltransferase (in Galactose degradation II)

Reaction 11: Transport of ADP from amyloplast to cytosol
Inputs: ADP [amyloplast]
Outputs: ADP [cytosol]
Catalysed by: BGIOSGA007750 [amyloplast], purine nucleotide-sugar transmembrane transporter activity

Members (29): BGIOSGA000900, BGIOSGA004052, BGIOSGA004829, BGIOSGA005631, BGIOSGA006344, BGIOSGA007750, BGIOSGA009855, BGIOSGA013440, BGIOSGA014316, BGIOSGA015875, BGIOSGA017490, BGIOSGA018719, BGIOSGA020250, BGIOSGA020506, BGIOSGA022586, BGIOSGA022914, BGIOSGA024424, BGIOSGA024540, BGIOSGA025615, BGIOSGA026650, BGIOSGA027135, BGIOSGA028103, BGIOSGA028122, BGIOSGA030039, BGIOSGA032204, BGIOSGA033011, BGIOSGA040463, OsI_021017, WAXY